Organism: Apibacter raozihei HY041, genome GCF_004014855.1 (Bacteroidota); 10 of 18 orthologous groups of one pathway present.

- GlpA, Glycerol-3-phosphate dehydrogenase (COG0578; EC 1.1.5.3): EOV51_RS04535 (WP_128150296.1, 526 aa), EOV51_RS04555 (WP_128150304.1, 551 aa), EOV51_RS08510 (WP_128151823.1, 545 aa)
  a quinone + sn-glycerol 3-phosphate = dihydroxyacetone phosphate + a quinol
- GpsA, Glycerol-3-phosphate dehydrogenase (COG0240; EC 1.1.1.94): EOV51_RS07205 (WP_128151338.1, 349 aa), EOV51_RS08515 (WP_128151825.1, 366 aa)
  (1) sn-glycerol 3-phosphate + NAD(+) = dihydroxyacetone phosphate + NADH + H(+). (2) sn-glycerol 3-phosphate + NADP(+) = dihydroxyacetone phosphate + NADPH + H(+)
- DAK1, Dihydroxyacetone kinase (COG2376; EC 2.7.1.29;EC 2.7.1.121): EOV51_RS08485 (WP_128151814.1, 213 aa), EOV51_RS08490 (WP_128151816.1, 333 aa)
  dihydroxyacetone + ATP = dihydroxyacetone phosphate + ADP + H(+); dihydroxyacetone + phosphoenolpyruvate = dihydroxyacetone phosphate + pyruvate
- GldA, Glycerol dehydrogenase (COG0371; EC 1.1.1.6): EOV51_RS08450 (WP_128151800.1, 472 aa), EOV51_RS11610 (WP_128152694.1, 469 aa)
  glycerol + NAD(+) = dihydroxyacetone + NADH + H(+)
- PksG, 3-hydroxy-3-methylglutaryl CoA synthase (COG3425; EC 2.3.3.10): EOV51_RS07970 (WP_128153321.1, 454 aa)
  acetoacetyl-CoA + acetyl-CoA + H2O = (3S)-3-hydroxy-3-methylglutaryl-CoA + CoA + H(+)
- HMG1, Hydroxymethylglutaryl-CoA reductase (COG1257; EC 1.1.1.34): EOV51_RS03550 (WP_128149917.1, 442 aa)
  (R)-mevalonate + 2 NADP(+) + CoA = (3S)-3-hydroxy-3-methylglutaryl-CoA + 2 NADPH + 2 H(+)
- ERG12, Mevalonate kinase (COG1577; EC 2.7.1.36): EOV51_RS04695 (WP_128150354.1, 308 aa), EOV51_RS05350 (WP_128150635.1, 306 aa)
  (R)-mevalonate + ATP = (R)-5-phosphomevalonate + ADP + H(+)
- MVD1, Mevalonate pyrophosphate decarboxylase (COG3407; EC 4.1.1.33): EOV51_RS12940 (WP_128152950.1, 351 aa)
  (R)-5-diphosphomevalonate + ATP = isopentenyl diphosphate + ADP + CO2 + phosphate
- Idi, Isopentenyldiphosphate isomerase (COG1443; EC 5.3.3.2): EOV51_RS09630 (WP_128152228.1, 177 aa)
  isopentenyl diphosphate = dimethylallyl diphosphate
- IspA, Geranylgeranyl pyrophosphate synthase (COG0142; EC 2.5.1.10): EOV51_RS02185 (WP_128149429.1, 325 aa), EOV51_RS06650 (WP_128151133.1, 323 aa)
  isopentenyl diphosphate + (2E)-geranyl diphosphate = (2E,6E)-farnesyl diphosphate + diphosphate
Not found in this genome: ERG8 (COG3890), LldD (COG1304), Dxr (COG0743), IspD (COG1211), IspE (COG1947), IspF (COG0245), IspG (COG0821), IspH (COG0761)

Pathway or system: Isoprenoid biosynthesis.
